MapMan bin: Cell cycle organisation > DNA replication > initiation > MCM8-9 auxiliary complex > component MCM9
Species: Actinidia chinensis
Database: MapMan bin assignment (PLAZA 5.0)
Identifier: 13.2.2.2.2
Parent bin: Cell cycle organisation > DNA replication > initiation > MCM8-9 auxiliary complex

Genes assigned to this bin (1):
- Actinidia24006
